A KEGG organism pathway
Organism: Bacillaceae bacterium IKA-2 (Prokaryotes > Bacteria > Bacilli > unclassified Bacillaceae)
Projected from a reference pathway through KEGG orthologs, so not all of it need apply to this organism.
Only part of this genome's gene assignments is listed here.

## Reactions
  Chloroacetaldehyde => Chloroacetic acid. Chloroacetaldehyde + NAD+ + H2O <=> Chloroacetic acid + NADH + H+ (R05286, EC 1.2.1.3). Catalysed by aldehyde dehydrogenase (NAD+): RJD24_17300.
  trans-3-Chloro-2-propene-1-ol => trans-3-Chloroallyl aldehyde. trans-3-Chloro-2-propene-1-ol + NAD+ <=> trans-3-Chloroallyl aldehyde + NADH + H+ (R05233, EC 1.1.1.1). Catalysed by S-(hydroxymethyl)glutathione dehydrogenase / alcohol dehydrogenase: RJD24_08390; acetaldehyde dehydrogenase / alcohol dehydrogenase: adhE (RJD24_10895).
  trans-3-Chloroallyl aldehyde => trans-3-Chloroacrylic acid. trans-3-Chloroallyl aldehyde + H2O <=> trans-3-Chloroacrylic acid + 2 H+ (R05237, EC 1.2.1.3). Catalysed by aldehyde dehydrogenase (NAD+): RJD24_17300.
  cis-3-Chloro-2-propene-1-ol => cis-3-Chloroallyl aldehyde. cis-3-Chloro-2-propene-1-ol + NAD+ <=> cis-3-Chloroallyl aldehyde + NADH + H+ (R05234, EC 1.1.1.1). Catalysed by S-(hydroxymethyl)glutathione dehydrogenase / alcohol dehydrogenase: RJD24_08390; acetaldehyde dehydrogenase / alcohol dehydrogenase: adhE.
  cis-3-Chloroallyl aldehyde => cis-3-Chloroacrylic acid. cis-3-Chloroallyl aldehyde + H2O <=> cis-3-Chloroacrylic acid + 2 H+ (R05238, EC 1.2.1.3). Catalysed by aldehyde dehydrogenase (NAD+): RJD24_17300.

The pathway described above: Chloroalkane and chloroalkene degradation - Bacillaceae bacterium IKA-2
KEGG pathway bbam00625
Class: Metabolism > Xenobiotics biodegradation and metabolism
